DTTP biosynthesis in Sipha flava

Class: Pyrimidine metabolism. Proteins placed by automatic annotation (unreviewed entries).

Member: thymidylate synthase (EC 2.1.1.45). Genes: LOC112685123 (A0A2S2QRK0)
  dUMP + (6R)-5,10-methylene-5,6,7,8-tetrahydrofolate = 7,8-dihydrofolate + dTMP [RHEA:12104]
